Organism: [Clostridium] asparagiforme DSM 15981. Proteins placed by automatic annotation (unreviewed entries).

Sub-pathway: D-glyceraldehyde 3-phosphate and beta-D-fructose 6-phosphate from D-ribose 5-phosphate and D-xylulose 5-phosphate (non-oxidative stage)
Step 2 of 3: transaldolase (EC 2.2.1.2). Genes: tal (CLOSTASPAR_00647, C0CUV8), tal (CLOSTASPAR_06588, C0DBD3)
  D-sedoheptulose 7-phosphate + D-glyceraldehyde 3-phosphate = D-erythrose 4-phosphate + beta-D-fructose 6-phosphate [RHEA:17053]

Sub-pathway: D-ribulose 5-phosphate from D-glucose 6-phosphate (oxidative stage)
Step 1 of 3: glucose-6-phosphate dehydrogenase (NADP(+)) (EC 1.1.1.49); glucose-6-phosphate dehydrogenase [NAD(P)(+)] (EC 1.1.1.363). Genes: zwf (CLOSTASPAR_06548, C0DB99)
  D-glucose 6-phosphate + NADP(+) = 6-phospho-D-glucono-1,5-lactone + NADPH + H(+) [RHEA:15841]
Step 3 of 3: phosphogluconate dehydrogenase (NADP(+)-dependent, decarboxylating) (EC 1.1.1.44). Genes: gnd (CLOSTASPAR_06547, C0DB98)
  6-phospho-D-gluconate + NADP(+) = D-ribulose 5-phosphate + CO2 + NADPH [RHEA:10116]

Pathway: pentose phosphate pathway (carbohydrate degradation) in [Clostridium] asparagiforme DSM 15981.
